EMBL GEMs Actinobaculum massiliense FC3: Pentose phosphate pathway
Organism: Actinobaculum massiliense FC3
10 reactions and 10 genes.
The model file names no subsystems; reactions are grouped by the subsystem or pathway that their identifiers have in BiGG, VMH, KEGG or MetaCyc, so a group may be only a fragment of its pathway.

- 2-Dehydro-3-deoxy-D-gluconate 6-phosphate -> Glyceraldehyde 3-phosphate + Pyruvate in the cytosol. 2-dehydro-3-deoxy-phosphogluconate aldolase (EC 4.1.2.55), encoded by WP_007001770.1.
- Glyceraldehyde 3-phosphate + Sedoheptulose 7-phosphate <-> D-Erythrose 4-phosphate + D-Fructose 6-phosphate in the cytosol. Transaldolase (EC 2.2.1.2), encoded by WP_007000559.1.
- Sedoheptulose 1,7-bisphosphate <-> Dihydroxyacetone phosphate + D-Erythrose 4-phosphate in the cytosol. Sedoheptulose 1,7-bisphosphate D-glyceraldehyde-3-phosphate-lyase (EC 4.1.2.13), no gene assigned.
- D-Erythrose 4-phosphate + D-Xylulose 5-phosphate <-> D-Fructose 6-phosphate + Glyceraldehyde 3-phosphate in the cytosol. Transketolase (EC 2.2.1.1), encoded by WP_007001757.1.
- Alpha-D-Ribose 5-phosphate + D-Xylulose 5-phosphate <-> Glyceraldehyde 3-phosphate + Sedoheptulose 7-phosphate in the cytosol. Transketolase (EC 2.2.1.1), encoded by WP_007001757.1.
- ATP + Sedoheptulose 7-phosphate -> ADP + H+ + Sedoheptulose 1,7-bisphosphate in the cytosol. Phosphofructokinase (s7p) (EC 2.7.1.11), encoded by WP_007000952.1 or WP_007001561.1.
- D-Glucose 6-phosphate + Nicotinamide adenine dinucleotide phosphate <-> 6-phospho-D-glucono-1,5-lactone + H+ + Nicotinamide adenine dinucleotide phosphate - reduced in the cytosol. Glucose 6-phosphate dehydrogenase (EC 1.1.1.49), encoded by WP_007001756.1.
- 6-Phospho-D-gluconate + Nicotinamide adenine dinucleotide phosphate -> CO2 + Nicotinamide adenine dinucleotide phosphate - reduced + D-Ribulose 5-phosphate in the cytosol. Phosphogluconate dehydrogenase (EC 1.1.1.44), encoded by WP_007000853.1.
- D-Ribulose 5-phosphate <-> D-Xylulose 5-phosphate in the cytosol. Ribulose 5-phosphate 3-epimerase (EC 5.1.3.1), encoded by WP_007001796.1.
- Alpha-D-Ribose 5-phosphate <-> D-Ribulose 5-phosphate in the cytosol. Ribose-5-phosphate isomerase (EC 5.3.1.6), encoded by WP_007000485.1 or WP_007001138.1.